Pathway: Fructose and mannose metabolism - Cyanobacterium aponinum
KEGG pathway can00051
Organism: Cyanobacterium aponinum (Prokaryotes > Bacteria > Cyanobacteriota > Cyanobacterium)
Derived from the reference map by orthology, which does not show that the pathway is active here.
Class: Metabolism > Carbohydrate metabolism

## GDP-Man biosynthesis, Fru-6P => GDP-Man (module M01000, complete in this genome)
(1) D-Fructose 6-phosphate <=> D-Mannose 6-phosphate. D-Mannose 6-phosphate <=> D-Fructose 6-phosphate (R00772, EC 5.3.1.8). Catalysed by mannose-6-phosphate isomerase: Cyan10605_0418, Cyan10605_1946.
(2) D-Mannose 6-phosphate <=> D-Mannose 1-phosphate (R01818, EC 5.4.2.8). Catalysed by mannose-1-phosphate guanylyltransferase / phosphomannomutase: Cyan10605_0969.
(3) D-Mannose 1-phosphate => GDP-mannose. GTP + D-Mannose 1-phosphate <=> Diphosphate + GDP-mannose (R00885, EC 2.7.7.13). Catalysed by mannose-1-phosphate guanylyltransferase: Cyan10605_1673; mannose-1-phosphate guanylyltransferase / phosphomannomutase: Cyan10605_0969.

## GDP-L-Fuc biosynthesis, GDP-Man => GDP-L-Fuc (module M01016, complete in this genome)
(1) GDP-mannose => GDP-4-dehydro-6-deoxy-D-mannose. GDP-mannose <=> GDP-4-dehydro-6-deoxy-D-mannose + H2O (R00888, EC 4.2.1.47). Catalysed by GDPmannose 4,6-dehydratase: Cyan10605_1510.
(2) GDP-4-dehydro-6-deoxy-D-mannose => GDP-L-fucose. GDP-L-fucose + NADP+ <=> GDP-4-dehydro-6-deoxy-D-mannose + NADPH + H+ (R05692, EC 1.1.1.271). Catalysed by GDP-L-fucose synthase: Cyan10605_1512, Cyan10605_2797.

## Further reactions
  D-Fructose => D-Fructose 6-phosphate. ATP + D-Fructose <=> ADP + D-Fructose 6-phosphate (R00760, EC 2.7.1.4). Catalysed by fructokinase: Cyan10605_0468.
  D-Fructose 6-phosphate => D-Fructose 1,6-bisphosphate. ATP + D-Fructose 6-phosphate <=> ADP + D-Fructose 1,6-bisphosphate (R00756, EC 2.7.1.11). Catalysed by ATP-dependent phosphofructokinase / diphosphate-dependent phosphofructokinase: Cyan10605_2678.
  D-Fructose 1,6-bisphosphate => D-Fructose 6-phosphate. D-Fructose 1,6-bisphosphate + H2O <=> D-Fructose 6-phosphate + Orthophosphate (R00762, EC 3.1.3.11). Catalysed by fructose-1,6-bisphosphatase I: Cyan10605_2809; fructose-1,6-bisphosphatase II / sedoheptulose-1,7-bisphosphatase: Cyan10605_0713.
  D-Fructose 6-phosphate <=> D-Fructose 1,6-bisphosphate. Diphosphate + D-Fructose 6-phosphate <=> Orthophosphate + D-Fructose 1,6-bisphosphate (R00764, EC 2.7.1.90). Catalysed by ATP-dependent phosphofructokinase / diphosphate-dependent phosphofructokinase: Cyan10605_2678.
  D-Fructose 1,6-bisphosphate <=> D-Glyceraldehyde 3-phosphate. D-Fructose 1,6-bisphosphate <=> Glycerone phosphate + D-Glyceraldehyde 3-phosphate (R01068, EC 4.1.2.13). Catalysed by fructose-bisphosphate aldolase, class II: Cyan10605_3023.
  D-Glyceraldehyde 3-phosphate <=> Glycerone phosphate (R01015, EC 5.3.1.1). Catalysed by triosephosphate isomerase (TIM): Cyan10605_0111.
  D-Fructose 1-phosphate <=> Glycerone phosphate + D-Glyceraldehyde (R02568, EC 4.1.2.13). Catalysed by fructose-bisphosphate aldolase, class II: Cyan10605_3023.
  2-(alpha-D-Mannosyl)-3-phosphoglycerate => 2-O-(alpha-D-Mannosyl)-D-glycerate. 2-(alpha-D-Mannosyl)-3-phosphoglycerate + H2O <=> 2-O-(alpha-D-Mannosyl)-D-glycerate + Orthophosphate (R05790, EC 3.1.3.70). Catalysed by mannosyl-3-phosphoglycerate phosphatase: Cyan10605_0999.

## Modules complete in this genome
  GDP-L-Fuc biosynthesis, GDP-Man => GDP-L-Fuc (M01016)
  GDP-Man biosynthesis, Fru-6P => GDP-Man (M01000)
